MapMan bin: RNA processing > RNA surveillance > exosome complex > EXO9 core complex > component RRP43
Species: Ananas comosus
Database: MapMan bin assignment (PLAZA 5.0)
Identifier: 16.4.1.1.4
Parent bin: RNA processing > RNA surveillance > exosome complex > EXO9 core complex

Genes assigned to this bin (1):
- LOC109725342 (exosome complex component RRP43)
